MapMan bin: protein > postranslational modification;protein > synthesis
Species: Chlamydomonas reinhardtii
Database: MapMan bin assignment (MapMan 3, JGI v5.5)
Parent bin: protein > postranslational modification;protein
Child terms with annotated genes: protein > postranslational modification;protein > synthesis > ribosome biogenesis (8)

protein > postranslational modification;protein > synthesis > ribosome biogenesis (8):
CHLRE_01g002550v5 CHLRE_02g076900v5 CHLRE_03g199050v5 CHLRE_12g493250v5 CHLRE_13g568550v5 CHLRE_13g580900v5 CHLRE_13g606600v5 CHLRE_16g663200v5
